AGORA2 Clostridium clostridioforme 90A6: Plant polysaccharide degradation
Organism: Clostridium clostridioforme 90A6
7 reactions and 20 genes.

- Apigenin 7-O-beta-D-glucoside + UDP-apiose ⇌ Apigenin 7-O-[beta-D-apiosyl-(1->2)-beta-D-glucoside] + H+ + UDP in the cytosol. UDP-apiose:apigenin 7-O-beta-D-glucoside 2-O-beta-D-apiofuranosyltransferase, encoded by HMPREF1083_RS22540.
- L-arabinose + ATP ⇌ ADP + beta-L-Arabinose 1-phosphate in the cytosol. ATP:L-arabinose 1-phosphotransferase, encoded by WP_002587565.1 or HMPREF1083_RS19930 or HMPREF1083_RS23710.
- H2O + Stachyose ⇌ D-Galactose + Raffinose in the cytosol. a-galactosidase (stachyose) (EC 3.2.1.22), encoded by HMPREF1083_RS28730 or WP_002584232.1 or HMPREF1083_RS05915 or WP_002584487.1 or HMPREF1083_RS12605 or HMPREF1083_RS01315 or HMPREF1083_RS07240.
- H2O + Raffinose → D-Galactose + Sucrose in the cytosol. Raffinose galactohydrolase (EC 3.2.1.22), encoded by HMPREF1083_RS07240 or HMPREF1083_RS12605 or HMPREF1083_RS01315 or WP_002584232.1 or HMPREF1083_RS28730 or WP_002584487.1 or HMPREF1083_RS05915.
- H2O + Sucrose → D-Fructose + D-glucose in the cytosol. sucrose hydrolyzing enzyme (EC 3.2.1.26), encoded by (HMPREF1083_RS07250 or HMPREF1083_RS07245 or WP_002584489.1) or (HMPREF1083_RS07260 or HMPREF1083_RS07265 or HMPREF1083_RS07255).
- H2O + Raffinose → D-Fructose + Melibiose in the cytosol. raffinose hydrolyzing enzyme (EC 3.2.1.26), encoded by HMPREF1083_RS24790 or HMPREF1083_RS16165 or HMPREF1083_RS15770.
- H2O + Melibiose → D-Galactose + D-glucose in the cytosol. a-galactosidase (melibiose) (EC 3.2.1.22), encoded by HMPREF1083_RS12605 or HMPREF1083_RS01315 or HMPREF1083_RS07240 or HMPREF1083_RS05915 or WP_002584487.1 or HMPREF1083_RS28730 or WP_002584232.1.

Genes: HMPREF1083_RS22540, WP_002587565.1, HMPREF1083_RS19930, HMPREF1083_RS23710, HMPREF1083_RS12605, HMPREF1083_RS01315, HMPREF1083_RS07240, HMPREF1083_RS05915, WP_002584487.1, HMPREF1083_RS28730, WP_002584232.1, HMPREF1083_RS24790, HMPREF1083_RS16165, HMPREF1083_RS15770, HMPREF1083_RS07250, HMPREF1083_RS07245, WP_002584489.1, HMPREF1083_RS07260, HMPREF1083_RS07265, HMPREF1083_RS07255